Molybdopterin biosynthesis in Cereibacter changlensis JA139

Class: Cofactor biosynthesis. Proteins placed by automatic annotation (unreviewed entries).

Member: molybdopterin synthase (EC 2.8.1.12). Genes: C5F48_22995 (A0A2T4JNE1)
  2 [molybdopterin-synthase sulfur-carrier protein]-C-terminal-Gly-aminoethanethioate + cyclic pyranopterin phosphate + H2O = molybdopterin + 2 [molybdopterin-synthase sulfur-carrier protein]-C-terminal Gly-Gly + 2 H(+) [RHEA:26333]
Member: molybdopterin molybdotransferase (EC 2.10.1.1). Genes: C5F48_08010 (A0A2T4JWF0)
  adenylyl-molybdopterin + molybdate = Mo-molybdopterin + AMP + H(+) [RHEA:35047]
Member: GTP 3',8-cyclase (EC 4.1.99.22). Genes: moaA (C5F48_21895, A0A2T4JPC2)
  GTP + AH2 + S-adenosyl-L-methionine = (8S)-3',8-cyclo-7,8-dihydroguanosine 5'-triphosphate + 5'-deoxyadenosine + L-methionine + A + H(+) [RHEA:49576]
Member: cyclic pyranopterin monophosphate synthase (EC 4.6.1.17). Genes: moaC (C5F48_08005, A0A2T4JWE0)
  (8S)-3',8-cyclo-7,8-dihydroguanosine 5'-triphosphate = cyclic pyranopterin phosphate + diphosphate [RHEA:49580]
Other members. Genes: C5F48_10870 (A0A2T4JVB3), moaB (C5F48_10540, A0A2T4JVI4)
